EMBL GEMs Kribbella flavida DSM 17836: Aromatic Compound degradation
Organism: Kribbella flavida DSM 17836
7 reactions and 5 genes.
The model file names no subsystems; reactions are grouped by the subsystem or pathway that their identifiers have in BiGG, VMH, KEGG or MetaCyc, so a group may be only a fragment of its pathway.

- NAD+ + Benzyl alcohol <-> H+ + NADH + Benzaldehyde in the cytosol. Benzyl alcohol dehydrogenase (EC 1.1.1.90), encoded by WP_012921577.1.
- H2O + NAD+ + Benzaldehyde -> 2 H+ + NADH + Benzoate in the cytosol. Benzaldehyde dehydrogenase (EC 1.2.1.29), encoded by WP_012918273.1 or WP_012922226.1.
- ATP + CoA + 4 H+ + Benzoate -> AMP + Diphosphate + Benzoyl-CoA in the cytosol. Benzoate CoA ligase (EC 6.2.1.25), encoded by WP_012923631.1.
- 4 H+ + Succinyl-CoA + Benzoate <-> Succinate + Benzoyl-CoA in the cytosol. Succinyl:benzoate CoA transferase, encoded by WP_012921079.1.
- 4-Hydroxybenzoate + Succinyl-CoA <-> Succinate + 4 hydroxybenoyl CoA in the cytosol. Succinyl:4-hydroxybenzoate CoA transferase, encoded by WP_012921079.1.
- H2O + NAD+ + 4-Hydroxybenzaldehyde -> 4-Hydroxybenzoate + 2 H+ + NADH in the cytosol. VNDH 2 (EC 1.2.1.64), encoded by WP_012922226.1.
- 4-Hydroxybenzoate + ATP + CoA -> AMP + Diphosphate + 4 hydroxybenoyl CoA in the cytosol. 4-hydroxybenzoate--coenzyme A ligase (EC 6.2.1.27), encoded by WP_012923631.1.